Nucleotide salvage pathway in Intestinimonas butyriciproducens SRB 521 5 I
Subsystem of AGORA2 Intestinimonas butyriciproducens SRB 521 5 I, a genome-scale metabolic model of Intestinimonas butyriciproducens SRB 521 5 I, version 2.01. It holds 4 reactions and 2 genes.
Reactions are grouped by the subsystem they have in other AGORA2 strains.

- Adenine + 5-Phospho-alpha-D-ribose 1-diphosphate → AMP + Diphosphate in the cytoplasm. Adenine Phosphoribosyltransferase (EC 2.4.2.7, 2.4.2.8), no gene assigned.
- Guanine + 5-Phospho-alpha-D-ribose 1-diphosphate → GMP + Diphosphate in the cytoplasm. Guanine Phosphoribosyltransferase (EC 2.4.2.22, 2.4.2.7, 2.4.2.8), encoded by Intestinimonas_butyriciproducens_SRB_521_5_I__.RAST.CDS.3200.
- Hypoxanthine + 5-Phospho-alpha-D-ribose 1-diphosphate → IMP + Diphosphate in the cytoplasm. Hypoxanthine Phosphoribosyltransferase (Hypoxanthine) (EC 2.4.2.8), encoded by Intestinimonas_butyriciproducens_SRB_521_5_I__.RAST.CDS.3200.
- 5-Phospho-alpha-D-ribose 1-diphosphate + uracil → Diphosphate + UMP in the cytoplasm. uracil phosphoribosyltransferase (EC 2.4.2.9), encoded by Intestinimonas_butyriciproducens_SRB_521_5_I__.RAST.CDS.1551 and unknown gene.

Genes: Intestinimonas_butyriciproducens_SRB_521_5_I__.RAST.CDS.3200, Intestinimonas_butyriciproducens_SRB_521_5_I__.RAST.CDS.1551